# mRNA surveillance pathway - Caretta caretta (Loggerhead turtle)
KEGG pathway ccay03015
Organism: Caretta caretta (Loggerhead turtle) (Eukaryotes > Animals > Reptiles > Testudines)
The steps and any description are KEGG's general ones. This genome's genes are matched to them by orthology.
Class: Genetic Information Processing > Translation

[Interactions and regulation (reference wiring, genes placed by orthology)]
NCBP1 binds NCBP2/125642232 [NCBP2] and UPF1.
NUDT21 binds CPSF6/CPSF7.
CLP1 binds PCF11.
The complex of FIP1L1/125642140 [FIP1L1] + CPSF3 + CPSF2 + CPSF1 + CPSF4L/CPSF4 binds the complex of WDR33 + WDR82 + PPP1CC/PPP1CB/PPP1CA + SSU72.
NXF1 binds NXT2.
SYMPK binds the complex of CSTF1 + CSTF2 + CSTF3.
MSI1/MSI2/DAZAP1 binds PABPC1L/PABPC4/PABPC1.
ETF1 binds the complex of UPF1 + UPF2 + UPF3A/UPF3B.
The complex of UPF1 + UPF2 + UPF3A/UPF3B binds GSPT1.
GSPT1 binds PABPC1L/PABPC4/PABPC1.
SMG1 binds PPP2CB group (PPP2CB, PPP2CA, PPP2R1A, PPP2R2A, PPP2R2C, PPP2R2D, PPP2R2B, PPP2R3C, PPP2R3B, PPP2R3A, PPP2R5D, PPP2R5A, PPP2R5C, PPP2R5E, PPP2R5B) and SMG7.
SMG1 activates UPF1 by phosphorylation and binding.
SMG7 binds SMG5 and UPF1.
SMG5 binds UPF1.
PPP2CB group binds SMG5 and SMG6.
SMG6 binds UPF1.
HBS1L binds PELO.

[Genes]
RNMT (125632283): mRNA cap guanine-N7 methyltransferase isoform X1 [K00565; EC 2.1.1.56]
ETF1 (125641205): peptide chain release factor subunit 1 [K03265]
GSPT1 (125643609): peptide chain release factor subunit 3 [K03267]
PPP2R1A (125625662): serine/threonine-protein phosphatase 2A 65 kDa regulatory subunit A alpha isoform isoform X1 [K03456]
PPP2R2A (125626396): serine/threonine-protein phosphatase 2A 55 kDa regulatory subunit B alpha isoform isoform X1 [K04354]
PPP2R2C (125636190): protein phosphatase 2, regulatory subunit B, gamma isoform X1 [K04354]
PPP2R2D (125639651): serine/threonine-protein phosphatase 2A 55 kDa regulatory subunit B delta isoform isoform X1 [K04354]
PPP2R2B (125641284): serine/threonine-protein phosphatase 2A 55 kDa regulatory subunit B beta isoform isoform X1 [K04354]
PPP2CB (125636215): serine/threonine-protein phosphatase 2A catalytic subunit beta isoform isoform X1 [K04382; EC 3.1.3.16]
PPP2CA (125641617): serine/threonine-protein phosphatase 2A catalytic subunit alpha isoform [K04382; EC 3.1.3.16]
SYMPK (125628014): symplekin [K06100]
PPP1CC (125622712): serine/threonine-protein phosphatase PP1-gamma catalytic subunit [K06269; EC 3.1.3.16]
PPP1CB (125633732): serine/threonine-protein phosphatase PP1-beta catalytic subunit isoform X1 [K06269; EC 3.1.3.16]
PPP1CA (125638317): serine/threonine-protein phosphatase PP1-alpha catalytic subunit [K06269; EC 3.1.3.16]
PELO (125637168): protein pelota [K06965]
SMG1 (125643379): serine/threonine-protein kinase SMG1 isoform X1 [K08873; EC 2.7.11.1]
SMG6 (125624030): protein SMG6 [K11124; EC 3.1.-.-]
SMG5 (125625705): protein SMG5 [K11125]
PPP2R3C (125639134): serine/threonine-protein phosphatase 2A regulatory subunit B'' subunit gamma isoform X1 [K11583]
PPP2R3B (125640676): serine/threonine-protein phosphatase 2A regulatory subunit B'' subunit beta isoform X1 [K11583]
PPP2R3A (125642497): serine/threonine-protein phosphatase 2A regulatory subunit B'' subunit alpha isoform X1 [K11583]
PPP2R5D (125633272): serine/threonine-protein phosphatase 2A 56 kDa regulatory subunit delta isoform isoform X1 [K11584]
PPP2R5A (125633609): serine/threonine-protein phosphatase 2A 56 kDa regulatory subunit alpha isoform [K11584]
PPP2R5C (125638346): serine/threonine-protein phosphatase 2A 56 kDa regulatory subunit gamma isoform isoform X1 [K11584]
PPP2R5E (125638564): serine/threonine-protein phosphatase 2A 56 kDa regulatory subunit epsilon isoform isoform X1 [K11584]
PPP2R5B (125639656): serine/threonine-protein phosphatase 2A 56 kDa regulatory subunit beta isoform [K11584]
DDX39B (125621005): spliceosome RNA helicase DDX39B isoform X1 [K12812; EC 5.6.2.7]
ACIN1 (125622086): apoptotic chromatin condensation inducer in the nucleus [K12875]
RBM8A (125626026): RNA-binding protein 8A [K12876]
MAGOH (125641840): protein mago nashi [K12877]
ALYREF (125621042): THO complex subunit 4 [K12881]
NCBP1 (125636509): nuclear cap-binding protein subunit 1 [K12882]
125642232: nuclear cap-binding protein subunit 2 [K12883]
NCBP2 (125642694): nuclear cap-binding protein subunit 2 [K12883]
EIF4A3 (125633238): eukaryotic initiation factor 4A-III [K13025; EC 5.6.2.7]
FUS (125638259): RNA-binding protein FUS [K13098]
PNN (125637600): pinin [K13114]
PABPC1L (125622669): polyadenylate-binding protein [K13126]
PABPC4 (125624734): polyadenylate-binding protein [K13126]
PABPC1 (125632715): polyadenylate-binding protein [K13126]
SRRM1 (125624855): serine/arginine repetitive matrix protein 1 [K13171]
RNGTT (125634390): mRNA-capping enzyme isoform X1 [K13917; EC 2.7.7.50, 3.6.1.74]
NXF1 (125639395): nuclear RNA export factor [K14284]
NXT2 (125643172): NTF2-related export protein 1/2 [K14285]
PYM1 (125627469): partner of Y14 and mago [K14294]
CASC3 (125626593): protein CASC3 [K14323]
SAP18 (125634586): histone deacetylase complex subunit SAP18 [K14324]
RNPS1 (125644306): RNA-binding protein with serine-rich domain 1 [K14325]
UPF1 (125627280): regulator of nonsense transcripts 1 isoform X1 [K14326; EC 5.6.2.5, 5.6.2.3]
UPF2 (125630521): regulator of nonsense transcripts 2 [K14327]
UPF3A (125639391): regulator of nonsense transcripts 3 [K14328]
UPF3B (125642188): regulator of nonsense transcripts 3 [K14328]
PAPOLG (125633473): poly(A) polymerase gamma [K14376; EC 2.7.7.19]
PAPOLA (125638907): poly(A) polymerase alpha isoform X1 [K14376; EC 2.7.7.19]
PABPN1L (125620824): polyadenylate-binding protein 2 [K14396]
PABPN1 (125622409): polyadenylate-binding protein 2 [K14396]
NUDT21 (125620902): cleavage and polyadenylation specificity factor subunit 5 [K14397]
CPSF6 (125630205): cleavage and polyadenylation specificity factor subunit 6 isoform X1 [K14398]
CPSF7 (125637721): cleavage and polyadenylation specificity factor subunit 7 [K14398]
CLP1 (125637844): polyribonucleotide 5'-hydroxyl-kinase Clp1 [K14399; EC 2.7.1.78]
PCF11 (125632532): pre-mRNA cleavage complex 2 protein Pcf11 [K14400]
CPSF1 (125632944): cleavage and polyadenylation specificity factor subunit 1 [K14401]
CPSF2 (125638077): cleavage and polyadenylation specificity factor subunit 2 [K14402]
CPSF3 (125634551): cleavage and polyadenylation specificity factor subunit 3 [K14403; EC 3.1.27.-]
CPSF4L (125621742): cleavage and polyadenylation specificity factor subunit 4 [K14404]
CPSF4 (125644220): cleavage and polyadenylation specificity factor subunit 4 [K14404]
FIP1L1 (125635917): pre-mRNA 3'-end-processing factor FIP1 [K14405]
125642140: pre-mRNA 3'-end-processing factor FIP1 [K14405]
CSTF1 (125622596): cleavage stimulation factor subunit 1 [K14406]
CSTF2 (125642623): cleavage stimulation factor subunit 2 [K14407]
CSTF3 (125638136): cleavage stimulation factor subunit 3 [K14408]
SMG7 (125641029): protein SMG7 [K14409]
MSI1 (125623183): RNA-binding protein Musashi [K14411]
MSI2 (125623738): RNA-binding protein Musashi [K14411]
DAZAP1 (125627305): RNA-binding protein Musashi [K14411]
HBS1L (125634148): elongation factor 1 alpha-like protein [K14416]
WDR82 (125639412): WD repeat-containing protein 82 [K14962]
WDR33 (125643049): polyadenylation factor subunit 2 [K15542]
SSU72 (125624472): RNA polymerase II subunit A C-terminal domain phosphatase SSU72 [K15544; EC 3.1.3.16]
125624292: ATP-dependent RNA helicase DDX19B [K18655; EC 5.6.2.7]
GLE1 (125623496): nucleoporin GLE1 [K18723]
TARDBP (125624348): TAR DNA-binding protein 43 [K23600]
